Organism: Phyllostachys edulis
Source: MapMan bin assignment (PLAZA 5.0)

Gamma-glutamyl cyclotransferase (4):
PH02Gene02168, PH02Gene38830, PH02Gene42504, PH02Gene49002

Oxoprolinase (7):
PH02Gene13622, PH02Gene26408, PH02Gene26410, PH02Gene26411, PH02Gene34133, PH02Gene48235, PH02Gene51429

Amidase (1):
PH02Gene11083

MapMan bin: Redox homeostasis > glutathione-based redox regulation > glutathione degradation
Identifier: 10.3.2
Parent bin: Redox homeostasis > glutathione-based redox regulation
Child terms with annotated genes: Redox homeostasis > glutathione-based redox regulation > glutathione degradation > gamma-glutamyl cyclotransferase (4); Redox homeostasis > glutathione-based redox regulation > glutathione degradation > oxoprolinase (7); Redox homeostasis > glutathione-based redox regulation > glutathione degradation > deaminated-glutathione amidase (1)
